Organism: Prunus persica. Proteins placed by automatic annotation (unreviewed entries).

Sub-pathway: 2-dehydro-3-deoxy-D-gluconate from pectin
Step 1 of 5: pectinesterase (EC 3.1.1.11). Genes: PpPME1 (C0SPH5), PRUPE_8G263900 (M5VIT6), PRUPE_7G123900 (M5VSI9), PRUPE_7G190500 (M5VTB0), PRUPE_7G190700 (M5VV51), PRUPE_7G190400 (M5VWH4), PRUPE_7G011200 (M5VX60), PRUPE_I005200 (M5VXH8), PRUPE_6G344600 (M5W0Z4), PRUPE_6G128300 (M5W6E7), PRUPE_7G218400 (M5W8L4), PRUPE_I005000 (M5WA42), PRUPE_7G190300 (M5WFH0), PRUPE_6G128000 (M5WLZ7), PRUPE_4G025200 (M5WPH9), PRUPE_6G128200 (M5WQ79), PRUPE_3G263600 (M5WSV5), PRUPE_2G141200 (M5X2U8), PRUPE_3G185700 (M5X584), PRUPE_2G100500 (M5X636), PRUPE_2G310600 (M5X820), PRUPE_1G123500 (M5XBV5), PRUPE_3G149100 (M5XDZ9), PRUPE_1G529500 (M5XEW4), PRUPE_2G210700 (M5XFI1), PRUPE_2G100200 (M5XGZ9), PRUPE_2G216300 (M5XI22), PRUPE_1G123700 (M5XK28), PRUPE_1G132000 (M5XN30), PRUPE_2G058300 (M5XPH8), PRUPE_1G123800 (M5XQF1), PRUPE_1G116600 (M5XR90), PRUPE_1G529400 (M5XRB3), PRUPE_2G058200 (M5XS45), PRUPE_2G141000 (M5XS59), PRUPE_1G131900 (M5XV94), PRUPE_1G105400 (M5XX56), PRUPE_8G264000 (A0A251N3P1), PRUPE_8G264100 (A0A251N3P8), PRUPE_7G192400 (A0A251NDS7), PRUPE_7G192800 (A0A251NDT8), PRUPE_6G215500 (A0A251NTN2), PRUPE_6G215800 (A0A251NWC3), PRUPE_6G318600 (A0A251NYM0), PRUPE_6G312200 (A0A251NZP8), PRUPE_6G318500 (A0A251P204), PRUPE_5G069600 (A0A251P4T2), PRUPE_4G239700 (A0A251PQB2), PRUPE_2G003200 (A0A251Q8V2), PRUPE_2G099900 (A0A251QDZ3), PRUPE_2G268200 (A0A251QM44), PRUPE_2G278300 (A0A251QMM0), PRUPE_2G278200 (A0A251QMP1), PRUPE_1G006800 (A0A251QQS4), PRUPE_1G132300 (A0A251QWM0), PRUPE_1G178400 (A0A251QYZ8), PRUPE_1G330800 (A0A251R6Z5), PRUPE_1G377500 (A0A251R9A9), PRUPE_1G377100 (A0A251R9D6), PRUPE_1G377600 (A0A251R9G3), A0A7S9GL71
  [(1->4)-alpha-D-galacturonosyl methyl ester](n) + n H2O = [(1->4)-alpha-D-galacturonosyl](n) + n methanol + n H(+) [RHEA:22380]

Not placed at a step:
Other members. Genes: PpPL1 (A1IIA7), PpPL2 (A1IIA8), B2BMQ1, D4NXR8, PRUPE_7G126700 (M5W1S7), PRUPE_5G186900 (M5W9D1), PRUPE_6G247100 (M5WIE1), PRUPE_3G296600 (M5WSK8), PRUPE_5G245600 (M5WTF4), PRUPE_4G017400 (M5X1K7), PRUPE_2G268300 (M5X4C0), PRUPE_2G268400 (M5X4W6), PL3 (M5X7B4), PRUPE_1G565500 (M5XAB2), PRUPE_3G271600 (M5XBV7), PRUPE_2G226100 (M5XDD8), PRUPE_2G210900 (M5XG56), PRUPE_1G565800 (M5XHD5), PRUPE_1G268500 (M5XHQ4), PRUPE_2G268500 (M5XK08), PRUPE_3G003700 (M5XMD1), PRUPE_1G239900 (M5XR31), PRUPE_1G268700 (M5XTP1), PRUPE_1G565700 (M5Y7A8), Q9S9H2, Q9S9H3, PL4 (A0A140EDJ8), PRUPE_8G206800 (A0A251N430), PRUPE_7G057300 (A0A251N795), PRUPE_6G215600 (A0A251NTR2), PRUPE_5G161300 (A0A251P994), PRUPE_4G020600 (A0A251PEG5), PRUPE_3G031000 (A0A251PVT0), PRUPE_3G147000 (A0A251Q067), PRUPE_2G206100 (A0A251QIU6), PRUPE_1G060900 (A0A251QT78), PRUPE_1G537900 (A0A251RHM2), PRUPE_1G565000 (A0A251RM01)

Pathway: pectin degradation (glycan metabolism) in Prunus persica.
